Organism: Methylophilales bacterium MBRS-H7. Proteins placed by automatic annotation (unreviewed entries).

Sub-pathway: phenylpyruvate from prephenate
Step 1 of 1: prephenate dehydratase (EC 4.2.1.51); chorismate mutase (EC 5.4.99.5). Genes: VI33_00600 (A0A0H4IZV2)
  prephenate + H(+) = 3-phenylpyruvate + CO2 + H2O [RHEA:21648]
  chorismate = prephenate [RHEA:13897]

Pathway: L-phenylalanine biosynthesis (amino-acid biosynthesis) in Methylophilales bacterium MBRS-H7.
